# Aldh1a1
Organism: Rattus norvegicus (translated from human by orthology)
Identifier: A0A8I6AP49

Regulation collected from pathway and interaction resources:
- A6JHH9 activates Aldh1a1 [SPIKE; PMID 15944191, 18082256]
- A0A8I5ZXM5 activates Aldh1a1 [PhosphoSite, REACH, RLIMS-P, SIGNOR, Sparser; PMID 28193222]
- Cdk5 (Cyclin-dependent kinase 5) activates Aldh1a1 [REACH, SIGNOR, Sparser; PMID 29948941]
- Prmt3 (Protein arginine N-methyltransferase 3) inhibits Aldh1a1 [SIGNOR; PMID 33495566]
- Rara acts on Aldh1a1 [SPIKE; PMID 16081280]
- A6JHH9 represses transcription of Aldh1a1 [ExTRI, GEREDB, NTNU.Curated, RegNetwork, TRED, TRRUST, DoRothEA confidence A; PMID 12586625, 16357834, 18073142, 18082256, 9819390]
- Cebpb (CCAAT/enhancer-binding protein beta) induces transcription of Aldh1a1 [ExTRI, GEREDB, IntAct, ReMap, DoRothEA confidence B; PMID 10995752, 18992716]
- A0A0G2JSI8 regulates transcription of Aldh1a1 [HTRIdb; PMID 20610535]
- A0A0G2QBZ5 induces transcription of Aldh1a1 [ExTRI, NTNU.Curated; PMID 18992716]
- Ctnnb1 induces transcription of Aldh1a1 [TFactS; PMID 12782598]
- Ezh2 represses transcription of Aldh1a1 [ExTRI, SIGNOR, TRRUST; PMID 22144423]
- Pitx3 (Pituitary homeobox 3) induces transcription of Aldh1a1 [ExTRI, NTNU.Curated; PMID 22069189]
- Rara induces transcription of Aldh1a1 [PAZAR, TFactS, DoRothEA confidence D; PMID 21262915]
- Rxra induces transcription of Aldh1a1 [TFactS; PMID 21262915]
- Binding partners, no direction known: Aldh1a1 [HINT, HPRD; PMID 12081471, 28219011, 36450447, 37289586, 16189514]